A KEGG organism pathway
Organism: Corynebacterium pseudotuberculosis Ft_2193/67 (Prokaryotes > Bacteria > Actinomycetota > Corynebacterium)
Derived from the reference map by orthology, which does not show that the pathway is active here.

Reaction sequence 1
1) L-Glutamate => N-Acetyl-L-glutamate. Acetyl-CoA + L-Glutamate <=> CoA + N-Acetyl-L-glutamate (R00259, EC 2.3.1.1). Catalysed by glutamate N-acetyltransferase / amino-acid N-acetyltransferase: CPTC_01507; N-acetylglutamate synthase: CPTC_00994.
2) N-Acetyl-L-glutamate => N-Acetyl-L-glutamate 5-phosphate. ATP + N-Acetyl-L-glutamate <=> ADP + N-Acetyl-L-glutamate 5-phosphate (R02649, EC 2.7.2.8). Catalysed by acetylglutamate kinase: CPTC_01508.
3) N-Acetyl-L-glutamate 5-phosphate => N-Acetyl-L-glutamate 5-semialdehyde. N-Acetyl-L-glutamate 5-semialdehyde + Orthophosphate + NADP+ <=> N-Acetyl-L-glutamate 5-phosphate + NADPH + H+ (R03443, EC 1.2.1.38). Catalysed by N-acetyl-gamma-glutamyl-phosphate reductase: CPTC_01506.
4) N-Acetyl-L-glutamate 5-semialdehyde => N-Acetylornithine. N-Acetylornithine + 2-Oxoglutarate <=> N-Acetyl-L-glutamate 5-semialdehyde + L-Glutamate (R02283, EC 2.6.1.11). Catalysed by acetylornithine/N-succinyldiaminopimelate aminotransferase: CPTC_01509.
5) N-Acetylornithine <=> L-Ornithine. N-Acetylornithine + L-Glutamate <=> L-Ornithine + N-Acetyl-L-glutamate (R02282, EC 2.3.1.35). Catalysed by glutamate N-acetyltransferase / amino-acid N-acetyltransferase: CPTC_01507.

Reaction sequence 2
1) Carbamoyl phosphate + L-Ornithine => L-Citrulline. Carbamoyl phosphate + L-Ornithine <=> Orthophosphate + L-Citrulline (R01398, EC 2.1.3.3). Catalysed by ornithine carbamoyltransferase: CPTC_01510.
2) L-Citrulline + L-Aspartate => N-(L-Arginino)succinate. ATP + L-Citrulline + L-Aspartate <=> AMP + Diphosphate + N-(L-Arginino)succinate (R01954, EC 6.3.4.5). Catalysed by argininosuccinate synthase: CPTC_01512.
3) N-(L-Arginino)succinate => L-Arginine + Fumarate. N-(L-Arginino)succinate <=> Fumarate + L-Arginine (R01086, EC 4.3.2.1). Catalysed by argininosuccinate lyase: CPTC_01513.

Reaction sequence 3 (genes listed for only part of it)
1) Ammonia => L-Glutamine. ATP + L-Glutamate + Ammonia <=> ADP + Orthophosphate + L-Glutamine (R00253, EC 6.3.1.2). Catalysed by glutamine synthetase: CPTC_02027, CPTC_02073.
2) L-Glutamine => Carbamoyl phosphate. 2 ATP + L-Glutamine + HCO3- + H2O <=> 2 ADP + Orthophosphate + L-Glutamate + Carbamoyl phosphate (R00575, EC 6.3.5.5). Catalysed by carbamoyl-phosphate synthase large subunit: CPTC_01693; carbamoyl-phosphate synthase small subunit: CPTC_01694.
3) Carbamoyl phosphate => L-Citrulline. Reaction R01398 (CPTC_01510), as in step 1 of reaction sequence 2.
4) L-Citrulline => N-(L-Arginino)succinate. Reaction R01954 (CPTC_01512), as in step 2 of reaction sequence 2.
5) N-(L-Arginino)succinate => L-Arginine. Reaction R01086 (CPTC_01513), as in step 3 of reaction sequence 2.
6) L-Arginine => CO2 + Ammonia. Reaction R13308. No gene is listed for this step.

Further reactions
L-Glutamate <=> Ammonia. L-Glutamate + NADP+ + H2O <=> 2-Oxoglutarate + Ammonia + NADPH + H+ (R00248, EC 1.4.1.4). Catalysed by glutamate dehydrogenase (NADP+): CPTC_01919.
L-Glutamine => Ammonia. L-Glutamine + H2O <=> L-Glutamate + Ammonia (R00256, EC 3.5.1.2, 6.3.5.5). Catalysed by carbamoyl-phosphate synthase large subunit: CPTC_01693; carbamoyl-phosphate synthase small subunit: CPTC_01694; phosphoribosylformylglycinamidine synthase subunit PurQ / glutaminase: CPTC_01089.
Urea => Ammonia + HCO3-. Urea + 2 H2O <=> HCO3- + 2 Ammonia (R13420, EC 3.5.1.5). Catalysed by urease subunit alpha: CPTC_00885; urease subunit beta: CPTC_00884; urease subunit gamma: CPTC_00883.
2-Oxoglutarate => L-Glutamate. L-Alanine + 2-Oxoglutarate <=> Pyruvate + L-Glutamate (R00258, EC 2.6.1.2). Catalysed by alanine-synthesizing transaminase: CPTC_00880.

Compounds on the reference map, across all species
CO2; Ammonia; L-Glutamate; 2-Oxoglutarate; L-Aspartate; L-Arginine; L-Glutamine; L-Ornithine; Urea; Fumarate; Carbamoyl phosphate; HCO3-; L-Citrulline; N-Acetylornithine; N-Acetyl-L-glutamate; Urea-1-carboxylate; N-Acetyl-L-glutamate 5-semialdehyde; N-(L-Arginino)succinate; N-Acetyl-L-glutamate 5-phosphate; N-Acetyl-L-citrulline; LysW-L-glutamate; LysW-L-glutamyl 5-phosphate; LysW-L-glutamate 5-semialdehyde; LysW-L-ornithine

The pathway described above: Arginine biosynthesis - Corynebacterium pseudotuberculosis Ft_2193/67
KEGG pathway cpsf00220
Class: Metabolism > Amino acid metabolism

Modules complete in this genome
Ornithine biosynthesis, glutamate => ornithine (M00028)
Arginine biosynthesis, ornithine => arginine (M00844)

Related pathways
Citrate cycle (TCA cycle); Pyrimidine metabolism; Alanine, aspartate and glutamate metabolism; Arginine and proline metabolism; D-Amino acid metabolism; Nitrogen metabolism
